Pathway: Propanoate metabolism - Dryobates pubescens (Downy woodpecker)
KEGG pathway dpub00640
Organism: Dryobates pubescens (Downy woodpecker) (Eukaryotes > Animals > Birds > other Telluraves)
Genes are placed on KEGG's reference pathway by orthology. The organism may not use every step.
Class: Metabolism > Carbohydrate metabolism

Propanoyl-CoA metabolism, propanoyl-CoA => succinyl-CoA (module M00741, complete in this genome)
1. Propanoyl-CoA => (S)-Methylmalonyl-CoA. ATP + Propanoyl-CoA + HCO3- <=> ADP + Orthophosphate + (S)-Methylmalonyl-CoA (R01859, EC 6.4.1.3). Catalysed by propionyl-CoA carboxylase alpha subunit: PCCA (104304504); propionyl-CoA carboxylase beta subunit: PCCB (104309984).
2. (S)-Methylmalonyl-CoA <=> (R)-Methylmalonyl-CoA. (R)-Methylmalonyl-CoA <=> (S)-Methylmalonyl-CoA (R02765, EC 5.1.99.1). Catalysed by methylmalonyl-CoA/ethylmalonyl-CoA epimerase: MCEE (104309915).
3. (R)-Methylmalonyl-CoA <=> Succinyl-CoA (R00833, EC 5.4.99.2). Catalysed by methylmalonyl-CoA mutase: MMUT (104304538).

Malonate semialdehyde pathway, propanoyl-CoA => acetyl-CoA (module M00013, partly present)
1. Propanoyl-CoA <=> Propenoyl-CoA. Electron-transferring flavoprotein + Propanoyl-CoA <=> Reduced electron-transferring flavoprotein + Propenoyl-CoA (R04432, EC 1.3.8.1). Catalysed by butyryl-CoA dehydrogenase: ACADS (104309051). Alternatively: Propanoyl-CoA + Oxygen <=> Propenoyl-CoA + Hydrogen peroxide (R12356, EC 1.3.3.6). Catalysed by acyl-CoA oxidase: ACOX1 (104298018), ACOX3 (104307934).
2. Propenoyl-CoA <=> 3-Hydroxypropionyl-CoA. 3-Hydroxypropionyl-CoA <=> Propenoyl-CoA + H2O (R03045, EC 4.2.1.17). Catalysed by enoyl-CoA hydratase / 3-hydroxyacyl-CoA dehydrogenase / 3,2-trans-enoyl-CoA isomerase: EHHADH (104305530); enoyl-CoA hydratase / long-chain 3-hydroxyacyl-CoA dehydrogenase: HADHA (104304364).
3. 3-Hydroxypropionyl-CoA => 3-Hydroxypropanoate. 3-Hydroxypropanoate + CoA <=> 3-Hydroxypropionyl-CoA + H2O (R03158, EC 3.1.2.4). Catalysed by 3-hydroxyisobutyryl-CoA hydrolase: HIBCH (104309853).
4. 3-Hydroxypropanoate <=> 3-Oxopropanoate. Reaction R01608. No gene is listed for this step.
5. 3-Oxopropanoate => Acetyl-CoA. 3-Oxopropanoate + CoA + NAD+ <=> Acetyl-CoA + CO2 + NADH + H+ (R00705, EC 1.2.1.18, 1.2.1.27). Catalysed by malonate-semialdehyde dehydrogenase (acetylating) / methylmalonate-semialdehyde dehydrogenase: ALDH6A1 (104308200). Alternatively: 3-Oxopropanoate + CoA + NADP+ <=> Acetyl-CoA + CO2 + NADPH + H+ (R00706, EC 1.2.1.18). Catalysed by malonate-semialdehyde dehydrogenase (acetylating) / methylmalonate-semialdehyde dehydrogenase: ALDH6A1.

Further reactions
  Propanoyl-CoA <=> Propionyladenylate. Propionyladenylate + CoA <=> AMP + Propanoyl-CoA (R00926, EC 6.2.1.1, 6.2.1.17). Catalysed by acetyl-CoA synthetase: ACSS1 (104305199), 104308242, ACSS2 (104308988); propionyl-CoA synthetase: ACSS3 (104306217).
  Propionyladenylate <=> Propanoate. ATP + Propanoate <=> Diphosphate + Propionyladenylate (R01354, EC 6.2.1.1, 6.2.1.17). Catalysed by acetyl-CoA synthetase: ACSS1, 104308242, ACSS2; propionyl-CoA synthetase: ACSS3.
  Thiamin diphosphate + 2-Oxobutanoate => 2-(alpha-Hydroxypropyl)thiamine diphosphate. 2-Oxobutanoate + Thiamin diphosphate <=> 2-(alpha-Hydroxypropyl)thiamine diphosphate + CO2 (R10996, EC 1.2.4.4). Catalysed by 2-oxoisovalerate dehydrogenase E1 component subunit beta: BCKDHB (104306458).
  2-(alpha-Hydroxypropyl)thiamine diphosphate + Enzyme N6-(lipoyl)lysine <=> Enzyme N6-(S-propyldihydrolipoyl)lysine + Thiamin diphosphate (R10997, EC 1.2.4.4). Catalysed by 2-oxoisovalerate dehydrogenase E1 component subunit beta: BCKDHB.
  Enzyme N6-(S-propyldihydrolipoyl)lysine => Enzyme N6-(dihydrolipoyl)lysine + Propanoyl-CoA. Propanoyl-CoA + Enzyme N6-(dihydrolipoyl)lysine <=> CoA + Enzyme N6-(S-propyldihydrolipoyl)lysine (R10998, EC 2.3.1.168). Catalysed by 2-oxoisovalerate dehydrogenase E2 component (dihydrolipoyl transacylase): DBT (104304612).
  Enzyme N6-(dihydrolipoyl)lysine => Enzyme N6-(lipoyl)lysine. Enzyme N6-(dihydrolipoyl)lysine + NAD+ <=> Enzyme N6-(lipoyl)lysine + NADH + H+ (R07618, EC 1.8.1.4). Catalysed by dihydrolipoyl dehydrogenase: DLD (104308930).
  beta-Alanine <=> 3-Oxopropanoate. beta-Alanine + 2-Oxoglutarate <=> 3-Oxopropanoate + L-Glutamate (R00908, EC 2.6.1.19). Catalysed by 4-aminobutyrate aminotransferase / (S)-3-amino-2-methylpropionate transaminase: ABAT (104298726).
  Acetyl-CoA => Malonyl-CoA. ATP + Acetyl-CoA + HCO3- <=> ADP + Orthophosphate + Malonyl-CoA (R00742, EC 6.4.1.2). Catalysed by acetyl-CoA carboxylase / biotin carboxylase 2: ACACB (104308504); acetyl-CoA carboxylase / biotin carboxylase 1: ACACA (104307794).
  Malonyl-CoA => Acetyl-CoA. Malonyl-CoA <=> Acetyl-CoA + CO2 (R00233, EC 4.1.1.9). Catalysed by malonyl-CoA decarboxylase: MLYCD (104303802).
  (S)-Methylmalonyl-CoA => Propanoyl-CoA. (S)-Methylmalonyl-CoA <=> Propanoyl-CoA + CO2 (R00923, EC 4.1.1.-). Catalysed by ethylmalonyl-CoA/methylmalonyl-CoA decarboxylase: ECHDC1 (104308362).
  (S)-Methylmalonate semialdehyde => Propanoyl-CoA. (S)-Methylmalonate semialdehyde + CoA + NAD+ <=> Propanoyl-CoA + CO2 + NADH + H+ (R00935, EC 1.2.1.27). Catalysed by malonate-semialdehyde dehydrogenase (acetylating) / methylmalonate-semialdehyde dehydrogenase: ALDH6A1.
  Succinate <=> Succinyl-CoA. GTP + Succinate + CoA <=> GDP + Orthophosphate + Succinyl-CoA (R00432, EC 6.2.1.4). Catalysed by succinyl-CoA synthetase alpha subunit: SUCLG1 (104296952); succinyl-CoA synthetase beta subunit: SUCLG2 (104302281), SUCLA2 (104305415).
  2-Hydroxybutanoic acid <=> 2-Oxobutanoate. 2-Hydroxybutanoic acid + NAD+ <=> 2-Oxobutanoate + NADH + H+ (R01000, EC 1.1.1.27). Catalysed by L-lactate dehydrogenase: LDHB (104299431), 104299773.

Modules complete in this genome
  Propanoyl-CoA metabolism, propanoyl-CoA => succinyl-CoA (M00741)
